# Phytohormone action > ethylene > biosynthesis

Organism: Utricularia gibba
Source: MapMan bin assignment (PLAZA 5.0)

Phytohormone action > ethylene > biosynthesis > 1-aminocyclopropane-1-carboxylate (ACC) synthase (1):
- unitig_60.g25624

Phytohormone action > ethylene > biosynthesis > 1-aminocyclopropane-1-carboxylate (ACC) oxidase (1):
unitig_26.g9401

Phytohormone action > ethylene > biosynthesis > regulatory substrate adaptor of CUL3-BTB E3 ubiquitin ligase (ETO) (3):
unitig_48.g30296, unitig_46.g18381, unitig_0.g138

Identifier: 11.5.1
Parent bin: Phytohormone action > ethylene
Child terms with annotated genes: Phytohormone action > ethylene > biosynthesis > 1-aminocyclopropane-1-carboxylate (ACC) synthase (1); Phytohormone action > ethylene > biosynthesis > 1-aminocyclopropane-1-carboxylate (ACC) oxidase (1); Phytohormone action > ethylene > biosynthesis > regulatory substrate adaptor of CUL3-BTB E3 ubiquitin ligase (ETO) (3)
